# Naphthalene degradation - Anaerotruncus colihominis
KEGG pathway acol00626
Organism: Anaerotruncus colihominis (Prokaryotes > Bacteria > Clostridia > Anaerotruncus)
Genes are placed on KEGG's reference pathway by orthology. The organism may not use every step.
Class: Metabolism > Xenobiotics biodegradation and metabolism

Reactions
- 1-Hydroxymethylnaphthalene => 1-Naphthaldehyde. 1-Hydroxymethylnaphthalene + NAD+ <=> 1-Naphthaldehyde + NADH + H+ (R06917, EC 1.1.1.1). Catalysed by alcohol dehydrogenase: K5I23_07495; alcohol dehydrogenase: K5I23_10205.
- (2-Naphthyl)methanol => 2-Naphthaldehyde. (2-Naphthyl)methanol + NAD+ <=> 2-Naphthaldehyde + NADH + H+ (R06927, EC 1.1.1.1). Catalysed by alcohol dehydrogenase: K5I23_07495; alcohol dehydrogenase: K5I23_10205.
